Pentose phosphate pathway - Amycolatopsis rhabdoformis
KEGG pathway arhd00030
Organism: Amycolatopsis rhabdoformis (Prokaryotes > Bacteria > Actinomycetota > Amycolatopsis)
Genes are placed on KEGG's reference pathway by orthology. The organism may not use every step.
Only part of this genome's gene assignments is listed here.
Class: Metabolism > Carbohydrate metabolism

[Pentose phosphate pathway, oxidative phase, glucose-6P => ribulose-5P (module M00006, complete in this genome)]
Step 1: beta-D-Glucose 6-phosphate => D-Glucono-1,5-lactone 6-phosphate. beta-D-Glucose 6-phosphate + NADP+ <=> D-Glucono-1,5-lactone 6-phosphate + NADPH + H+ (R02736, EC 1.1.1.363, 1.1.1.49). Catalysed by glucose-6-phosphate 1-dehydrogenase: zwf (VSH64_03385), zwf (VSH64_14925). Alternatively: beta-D-Glucose 6-phosphate + NAD+ <=> D-Glucono-1,5-lactone 6-phosphate + NADH + H+ (R10907, EC 1.1.1.363). Catalysed by glucose-6-phosphate 1-dehydrogenase: zwf.
Step 2: D-Glucono-1,5-lactone 6-phosphate => 6-Phospho-D-gluconate. D-Glucono-1,5-lactone 6-phosphate + H2O <=> 6-Phospho-D-gluconate (R02035, EC 3.1.1.31). Catalysed by 6-phosphogluconolactonase: pgl (VSH64_03375); 6-phosphogluconolactonase: VSH64_17825.
Step 3: 6-Phospho-D-gluconate => D-Ribulose 5-phosphate. 6-Phospho-D-gluconate + NADP+ <=> D-Ribulose 5-phosphate + CO2 + NADPH + H+ (R01528, EC 1.1.1.44). Catalysed by 6-phosphogluconate dehydrogenase: gnd (VSH64_36920), gndA (VSH64_39605). Alternatively: 6-Phospho-D-gluconate + NAD+ <=> D-Ribulose 5-phosphate + CO2 + NADH + H+ (R10221, EC 1.1.1.343). Catalysed by 6-phosphogluconate dehydrogenase: gnd, gndA.

[Pentose phosphate pathway, non-oxidative phase, fructose-6P => ribose-5P (module M00007, complete in this genome)]
Step 1: D-Fructose 6-phosphate + D-Glyceraldehyde 3-phosphate <=> D-Erythrose 4-phosphate + D-Xylulose 5-phosphate (R01067, EC 2.2.1.1). Catalysed by transketolase: tkt (VSH64_03400), tkt (VSH64_21030).
Step 2: D-Erythrose 4-phosphate + D-Fructose 6-phosphate <=> Sedoheptulose 7-phosphate + D-Glyceraldehyde 3-phosphate. Sedoheptulose 7-phosphate + D-Glyceraldehyde 3-phosphate <=> D-Erythrose 4-phosphate + D-Fructose 6-phosphate (R08575, EC 2.2.1.2). Catalysed by transaldolase: tal (VSH64_03395), tal (VSH64_09780).
Step 3: Sedoheptulose 7-phosphate + D-Glyceraldehyde 3-phosphate <=> D-Ribose 5-phosphate + D-Xylulose 5-phosphate (R01641, EC 2.2.1.1). Catalysed by transketolase: tkt.
Step 4: D-Xylulose 5-phosphate <=> D-Ribulose 5-phosphate. D-Ribulose 5-phosphate <=> D-Xylulose 5-phosphate (R01529, EC 5.1.3.1). Catalysed by ribulose-phosphate 3-epimerase: rpe (VSH64_03180), rpe (VSH64_21040).
Step 5: D-Ribulose 5-phosphate <=> D-Ribose 5-phosphate. D-Ribose 5-phosphate <=> D-Ribulose 5-phosphate (R01056, EC 5.3.1.6). Catalysed by ribose 5-phosphate isomerase B: VSH64_21080.

[Formaldehyde assimilation, ribulose monophosphate pathway (module M00345, complete in this genome)]
Step 1: D-Ribulose 5-phosphate + Formaldehyde <=> D-arabino-Hex-3-ulose 6-phosphate (R05338, EC 4.1.2.43). Catalysed by 3-hexulose-6-phosphate synthase: hxlA (VSH64_21035), hxlA (VSH64_21125).
Step 2: D-arabino-Hex-3-ulose 6-phosphate <=> D-Fructose 6-phosphate (R05339, EC 5.3.1.27). Catalysed by 6-phospho-3-hexuloisomerase: hxlB (VSH64_21025).
Step 3: D-Fructose 6-phosphate => D-Fructose 1,6-bisphosphate. ATP + D-Fructose 6-phosphate <=> ADP + D-Fructose 1,6-bisphosphate (R00756, EC 2.7.1.11). Catalysed by 6-phosphofructokinase 1: VSH64_21015.
Step 4: D-Fructose 1,6-bisphosphate <=> D-Glyceraldehyde 3-phosphate. D-Fructose 1,6-bisphosphate <=> Glycerone phosphate + D-Glyceraldehyde 3-phosphate (R01068, EC 4.1.2.13). Catalysed by fructose-bisphosphate aldolase, class II: VSH64_03485.

[Further reactions]
  6-Phospho-D-gluconate => 2-Dehydro-3-deoxy-6-phospho-D-gluconate. 6-Phospho-D-gluconate <=> 2-Dehydro-3-deoxy-6-phospho-D-gluconate + H2O (R02036, EC 4.2.1.12). Catalysed by phosphogluconate dehydratase: edd (VSH64_00940).
  2-Keto-D-gluconic acid => 6-Phospho-2-dehydro-D-gluconate. ATP + 2-Keto-D-gluconic acid <=> ADP + 6-Phospho-2-dehydro-D-gluconate (R02658, EC 2.7.1.13). Catalysed by dehydrogluconokinase: VSH64_35295.
  D-Ribose <=> D-Ribose 5-phosphate. ATP + D-Ribose <=> ADP + D-Ribose 5-phosphate (R01051, EC 2.7.1.15). Catalysed by ribokinase: VSH64_36700, VSH64_44395.
  2-Deoxy-D-ribose 5-phosphate <=> D-Glyceraldehyde 3-phosphate. 2-Deoxy-D-ribose 5-phosphate <=> D-Glyceraldehyde 3-phosphate + Acetaldehyde (R01066, EC 4.1.2.4). Catalysed by deoxyribose-phosphate aldolase: deoC (VSH64_41950).
  Deoxyribose <=> 2-Deoxy-D-ribose 5-phosphate. 2-Deoxy-D-ribose 5-phosphate + ADP <=> Deoxyribose + ATP (R02750, EC 2.7.1.15). Catalysed by ribokinase: VSH64_36700, VSH64_44395.

[Modules complete in this genome]
  Formaldehyde assimilation, ribulose monophosphate pathway (M00345)
  Pentose phosphate pathway, oxidative phase, glucose-6P => ribulose-5P (M00006)
  Pentose phosphate pathway, non-oxidative phase, fructose-6P => ribose-5P (M00007)
  Entner-Doudoroff pathway, glucose-6P => glyceraldehyde-3P + pyruvate (M00008)
